Pathway: Yersinia infection - Yersinia pestis CO92 (biovar Orientalis)
KEGG pathway ype05135
Organism: Yersinia pestis CO92 (biovar Orientalis) (Prokaryotes > Bacteria > Enterobacteria > Yersinia)
Derived from the reference map by orthology, which does not show that the pathway is active here.
Class: Human Diseases > Infectious disease: bacterial

Interactions and regulation (reference wiring, genes placed by orthology)
- YPCD1.19c [yopQ] indirectly inhibits the complex of YPCD1.29c [yopB] + YPCD1.28c [yopD].

Genes
- YPO3944: putative invasin [K13735]
- YPCD1.72c: putative targeted effector protein kinase [K23472; EC 2.7.11.1]
- YPCD1.20: putative cytotoxic effector protein [K08599; EC 3.4.22.-]
- YPCD1.06: putative outer membrane virulence protein [K23473]
- YPCD1.67c: putative protein-tyrosine phosphatase Yop effector [K23474; EC 3.1.3.48]
- YPCD1.29c: putative Yop targeting protein [K23475]
- YPCD1.28c: putative Yop negative regulation/targeting component [K23476]
- YPCD1.19c: putative virulence determinant protein [K23477]
- YPCD1.26c: putative targeted effector protein [K23478]
- YPCD1.71c: putative targeted effector protein [K08598]
